Organism: Fusarium proliferatum ET1. Proteins placed by automatic annotation (unreviewed entries).

Member: glutamate synthase (NADH) (EC 1.4.1.14). Genes: FPRO_00487 (A0A1L7V804)
  2 L-glutamate + NAD(+) = L-glutamine + 2-oxoglutarate + NADH + H(+) [RHEA:13753]

Pathway: nitrogen metabolism (energy metabolism) in Fusarium proliferatum ET1.
